Carbohydrate-active enzymes of one genome, by CAZy family (locus or protein name [GenBank protein]).
Glycoside Hydrolases (GH) in 15 proteins; GlycosylTransferases (GT) in 49 proteins; Carbohydrate Esterases (CE) in 1 proteins; Carbohydrate-Binding Modules (CBM) in 6 proteins

GH3
  GS519_07065 [QHH35374.1]
GH5
  GS519_18615 [QHH37678.1]
GH13
  GS519_11390 [QHH36159.1]
GH18
  GS519_08565 [QHH35644.1]
  GS519_15245 [QHH36859.1]
GH23
  GS519_18320 [QHH37626.1]
  GS519_14155 [QHH36663.1]
GH25
  GS519_05385 [QHH35068.1]
GH31
  GS519_05625 [QHH35116.1]
GH36
  GS519_05735 [QHH35138.1]
GH42
  GS519_00175 [QHH34147.1]
GH102
  GS519_15935 [QHH36984.1]
GH171
  GS519_09375 [QHH35795.1]
  GS519_15190 [QHH36850.1]
GHnc
  GS519_17170 [QHH37211.1]
GT2
  GS519_09595 [QHH35835.1]
  GS519_14800 [QHH36780.1]
  GS519_10525 [QHH35998.1]
  GS519_10530 [QHH35999.1]
  GS519_10555 [QHH36004.1]
  GS519_10670 [QHH36026.1]
  GS519_05510 [QHH35093.1]
  GS519_09100 [QHH35744.1]
  GS519_02315 [QHH34526.1]
  GS519_06515 [QHH35274.1]
  GS519_10825 [QHH36056.1]
  GS519_05160 [QHH35027.1]
  GS519_09515 [QHH35819.1]
  GS519_10565 [QHH36006.1]
  GS519_14875 [QHH36792.1]
  GS519_10520 [QHH35997.1]
  GS519_10560 [QHH36005.1]
GT4
  GS519_01050 [QHH34305.1]
  GS519_10610 [QHH36015.1]
  GS519_08725 [QHH35671.1]
  GS519_10635 [QHH36020.1]
  GS519_03030 [QHH34653.1]
  GS519_17060 [QHH37191.1]
  GS519_18770 [QHH37708.1]
  GS519_01040 [QHH34303.1]
  GS519_03195 [QHH34682.1]
  GS519_08120 [QHH35563.1]
  GS519_01045 [QHH34304.1]
GT9
  GS519_06590 [QHH35288.1]
  GS519_08720 [QHH35670.1]
GT19
  GS519_12885 (LpxB) [QHH36430.1]
GT26
  GS519_09530 [QHH35822.1]
GT28
  GS519_09285 [QHH35779.1]
GT30
  GS519_11340 [QHH36149.1]
GT51
  GS519_02770 [QHH34607.1]
  GS519_08655 (PbpC) [QHH37374.1]
  GS519_12340 [QHH36327.1]
  GS519_13090 [QHH36463.1]
  GS519_13230 [QHH36488.1]
  GS519_16060 [QHH37008.1]
GT89
  GS519_17835 [QHH37534.1]
  GS519_09575 [QHH35831.1]
GT119
  GS519_06355 (RodA) [QHH35245.1]
  GS519_09290 [QHH35780.1]
GT121
  GS519_08730 [QHH35672.1]
  GS519_09105 [QHH35745.1]
GTnc
  GS519_18775 [QHH37709.1]
  GS519_10580 [QHH36009.1]
  GS519_10590 [QHH36011.1]
CE11
  GS519_08150 [QHH35569.1]
CBM50
  GS519_01385 [QHH34360.1]
  GS519_05055 [QHH35007.1]
  GS519_07825 [QHH37362.1]
  GS519_16875 [QHH37154.1]
CBM50+CBM50
  GS519_13100 [QHH36465.1]
CBMnc
  GS519_09885 [QHH35889.1]

This is Leptospira interrogans R21.